Organism: Zea mays
Source: MapMan bin assignment (MapMan store resource 537)

De novo (3):
LOC100283867, LOC103638108, LOC100282677

Salvage (1):
- LOC100381824 (uncharacterized LOC100381824)

MapMan bin: Carbohydrate metabolism > nucleotide sugar biosynthesis > GDP-L-fucose biosynthesis
Identifier: 3.13.2
Parent bin: Carbohydrate metabolism > nucleotide sugar biosynthesis
Child terms with annotated genes: Carbohydrate metabolism > nucleotide sugar biosynthesis > GDP-L-fucose biosynthesis > de novo biosynthesis (3); Carbohydrate metabolism > nucleotide sugar biosynthesis > GDP-L-fucose biosynthesis > salvage biosynthesis (1)
